Pyruvate metabolism in Lactobacillus casei ERR2221325
Subsystem of AGORA2 Lactobacillus casei ERR2221325, a genome-scale metabolic model of Lactobacillus casei ERR2221325, version 2.01. It holds 18 reactions and 25 genes.
Reactions are grouped by the subsystem they have in other AGORA2 strains.

1. acetaldehyde dehydrogenase (acetylating), EC 1.2.1.10
   Acetaldehyde + CoA + NAD+ ⇌ Acetyl-CoA + H+ + NADH  (cytoplasm)
   Genes: ERR2221325.contigs.RAST.CDS.2273

2. Acetyl-CoA:carbon-dioxide ligase (ADP-forming), EC 6.4.1.2
   Acetyl-CoA + Carboxybiotin-carboxyl-carrier protein → Holocarboxylase (biotin covalent bound to Lys residue of apoC) + Malonyl-CoA  (cytoplasm)
   Genes: ERR2221325.contigs.RAST.CDS.273 and ERR2221325.contigs.RAST.CDS.272

3. phosphotransacetylase, EC 2.3.1.8
   Acetyl-CoA + phosphate ⇌ Acetyl phosphate + CoA  (cytoplasm)
   Genes: ERR2221325.contigs.RAST.CDS.2132

4. acetate kinase, EC 2.7.2.1
   Acetate + ATP ⇌ Acetyl phosphate + ADP  (cytoplasm)
   Genes: ERR2221325.contigs.RAST.CDS.1826 or ERR2221325.contigs.RAST.CDS.1440

5. alcohol dehydrogenase (glycerol), EC 1.1.1.1
   D-Glyceraldehyde + H+ + NADH ⇌ Glycerol + NAD+  (cytoplasm)
   Genes: ERR2221325.contigs.RAST.CDS.2273 or ERR2221325.contigs.RAST.CDS.1392

6. alcohol dehydrogenase (butanol), EC 1.1.1.-
   butanol + NAD+ ⇌ Butanal + H+ + NADH  (cytoplasm)
   Genes: unknown gene and ERR2221325.contigs.RAST.CDS.1485

7. Dihydroxyacetone phosphotransferase, EC 2.7.1.121
   glycerone + Phosphoenolpyruvate → Dihydroxyacetone phosphate + Pyruvate  (cytoplasm)
   Genes: ERR2221325.contigs.RAST.CDS.1182 or ERR2221325.contigs.RAST.CDS.1182 or ERR2221325.contigs.RAST.CDS.1183 or ERR2221325.contigs.RAST.CDS.1184

8. D-Lactate Dehydrogenase, EC 1.1.1.28
   D-lactate + NAD+ ⇌ H+ + NADH + Pyruvate  (cytoplasm)
   Genes: ERR2221325.contigs.RAST.CDS.1452 or ERR2221325.contigs.RAST.CDS.1804 or ERR2221325.contigs.RAST.CDS.1595

9. pyruvate formate lyase, EC 2.3.1.54
   CoA + Pyruvate → Acetyl-CoA + Formate  (cytoplasm)
   Genes: ERR2221325.contigs.RAST.CDS.2917 or ERR2221325.contigs.RAST.CDS.2919

10. pyruvate oxidase, EC 1.2.2.2
   H2O + Pyruvate + Ubiquinone-8 → Acetate + CO2 + Ubiquinol-8  (cytoplasm)
   Genes: ERR2221325.contigs.RAST.CDS.1194

11. pyruvate oxidase, EC 1.2.3.3
   H+ + O2 + phosphate + Pyruvate → Acetyl phosphate + CO2 + Hydrogen peroxide  (cytoplasm)
   Genes: ERR2221325.contigs.RAST.CDS.3291 or ERR2221325.contigs.RAST.CDS.1467

12. D-Lactate dehydrogenase irreversible, EC 1.1.2.4, 1.1.2.5
   2 Ferricytochrome c + D-lactate → 2 Ferrocytochrome C + 2 H+ + Pyruvate  (cytoplasm)
   Genes: ERR2221325.contigs.RAST.CDS.1595 or ERR2221325.contigs.RAST.CDS.1804 or ERR2221325.contigs.RAST.CDS.1452

13. Lactaldehyde Dehydrogenase, EC 1.2.1.22
   H2O + (S)-lactaldehyde + NAD+ → 2 H+ + L-lactate + NADH  (cytoplasm)
   Genes: ERR2221325.contigs.RAST.CDS.1650

14. L-Lactate dehydrogenase, irreversible
   2 Ferricytochrome c + L-lactate → 2 Ferrocytochrome C + 2 H+ + Pyruvate  (cytoplasm)
   Genes: ERR2221325.contigs.RAST.CDS.955 or ERR2221325.contigs.RAST.CDS.2010 or ERR2221325.contigs.RAST.CDS.2823 or ERR2221325.contigs.RAST.CDS.1951

15. L-Lactate dehydrogenase (ubiquinone), EC 1.1.2.3
   L-lactate + Ubiquinone-8 → Pyruvate + Ubiquinol-8  (cytoplasm)
   Genes: ERR2221325.contigs.RAST.CDS.2823 or ERR2221325.contigs.RAST.CDS.2010 or ERR2221325.contigs.RAST.CDS.955 or ERR2221325.contigs.RAST.CDS.1951

16. L-Lactate dehydrogenase (menaquinone), EC 1.1.2.3
   L-lactate + Menaquinone 8 → Menaquinol 8 + Pyruvate  (cytoplasm)
   Genes: ERR2221325.contigs.RAST.CDS.1951 or ERR2221325.contigs.RAST.CDS.2823 or ERR2221325.contigs.RAST.CDS.955 or ERR2221325.contigs.RAST.CDS.2010

17. D-lactate dehydrogenase, EC 1.1.2.4
   D-lactate + Ubiquinone-8 → Pyruvate + Ubiquinol-8  (cytoplasm)
   Genes: ERR2221325.contigs.RAST.CDS.1452 or ERR2221325.contigs.RAST.CDS.1595 or ERR2221325.contigs.RAST.CDS.1804

18. Malic Enzyme (NADP), EC 1.1.1.40
   L-malate + NADP+ → CO2 + NADPH + Pyruvate  (cytoplasm)
   Genes: ERR2221325.contigs.RAST.CDS.2473

Genes: ERR2221325.contigs.RAST.CDS.2273, ERR2221325.contigs.RAST.CDS.273, ERR2221325.contigs.RAST.CDS.272, ERR2221325.contigs.RAST.CDS.1826, ERR2221325.contigs.RAST.CDS.1440, ERR2221325.contigs.RAST.CDS.1392, ERR2221325.contigs.RAST.CDS.1485, ERR2221325.contigs.RAST.CDS.1182, ERR2221325.contigs.RAST.CDS.1183, ERR2221325.contigs.RAST.CDS.1184, ERR2221325.contigs.RAST.CDS.1595, ERR2221325.contigs.RAST.CDS.1804, ERR2221325.contigs.RAST.CDS.1452, ERR2221325.contigs.RAST.CDS.1650, ERR2221325.contigs.RAST.CDS.955, ERR2221325.contigs.RAST.CDS.2010, ERR2221325.contigs.RAST.CDS.2823, ERR2221325.contigs.RAST.CDS.1951, ERR2221325.contigs.RAST.CDS.2473, ERR2221325.contigs.RAST.CDS.2917, ERR2221325.contigs.RAST.CDS.2919, ERR2221325.contigs.RAST.CDS.1194, ERR2221325.contigs.RAST.CDS.2132, ERR2221325.contigs.RAST.CDS.3291, ERR2221325.contigs.RAST.CDS.1467